L-serine biosynthesis in Hydrogenivirga caldilitoris

Class: Amino-acid biosynthesis. Proteins placed by automatic annotation (unreviewed entries).

Sub-pathway: L-serine from 3-phospho-D-glycerate
Step 1 of 3: phosphoglycerate dehydrogenase (EC 1.1.1.95); 2-oxoglutarate reductase (EC 1.1.1.399). Genes: BCF55_1616 (A0A497XQQ5)
  (2R)-3-phosphoglycerate + NAD(+) = 3-phosphooxypyruvate + NADH + H(+) [RHEA:12641]
  (R)-2-hydroxyglutarate + NAD(+) = 2-oxoglutarate + NADH + H(+) [RHEA:49612]
